MapMan bin: Cell division > cytokinesis > preprophase microtubule organization > TON1-TRM-PP2A (TTP) preprophase band formation complex > PP2A-phosphatase subcomplex > catalytic component
Species: Glycine max
Database: MapMan bin assignment (MapMan store resource 533)
Identifier: 13.4.1.2.3.1
Parent bin: Cell division > cytokinesis > preprophase microtubule organization > TON1-TRM-PP2A (TTP) preprophase band formation complex > PP2A-phosphatase subcomplex

Genes assigned to this bin (10):
- LOC100775812 (serine/threonine-protein phosphatase PP2A catalytic subunit)
- LOC100782279 (serine/threonine-protein phosphatase PP2A catalytic subunit)
- LOC100783950 (serine/threonine-protein phosphatase PP2A-5 catalytic subunit)
- LOC100784312 (serine/threonine-protein phosphatase PP2A catalytic subunit)
- LOC100794029 (serine/threonine-protein phosphatase PP2A catalytic subunit)
- LOC100798408 (serine/threonine-protein phosphatase PP2A catalytic subunit)
- LOC100801108 (serine/threonine-protein phosphatase PP2A-4 catalytic subunit)
- LOC100807329 (serine/threonine-protein phosphatase PP2A catalytic subunit)
- LOC100812326 (serine/threonine-protein phosphatase PP2A-2 catalytic subunit)
- LOC100817449 (serine/threonine-protein phosphatase PP2A-4 catalytic subunit)
